A KEGG organism pathway
Organism: Haliaeetus leucocephalus (bald eagle) (Eukaryotes > Animals > Birds > Accipitriformes)
Genes are placed on KEGG's reference pathway by orthology. The organism may not use every step.
Only part of this genome's gene assignments is listed here.

## Reaction sequence 1 (genes listed for only part of it)
1. Dolichyl phosphate D-mannose + [Protein]-L-serine => (Man)1 (Ser/Thr)1. Dolichyl phosphate D-mannose + [Protein]-L-serine <=> Dolichyl phosphate + G13027 (R07620, EC 2.4.1.109). Catalysed by dolichyl-phosphate-mannose-protein mannosyltransferase: POMT1 (104833893), POMT2 (104841831).
2. (Man)1 (Ser/Thr)1 => (GlcNAc)1 (Man)1 (Ser/Thr)1. UDP-N-acetyl-D-glucosamine + G13027 <=> UDP + G13087 (R11407, EC 2.4.1.312). Catalysed by protein O-mannose beta-1,4-N-acetylglucosaminyltransferase: POMGNT2 (104828616).
3. (GlcNAc)1 (Man)1 (Ser/Thr)1 => O-mannose core M3. G13087 + UDP-N-acetyl-D-galactosamine <=> O-mannose core M3 + UDP (R12292, EC 2.4.1.313). Catalysed by beta-1,3-N-acetylgalactosaminyltransferase 2: B3GALNT2 (104828736).
4. O-mannose core M3 => Phospho-core M3. O-mannose core M3 + ATP <=> Phospho-core M3 + ADP (R12293, EC 2.7.1.183). Catalysed by glycoprotein-mannosyl O6-kinase: POMK (104843357).
5. New starting compound: CTP + D-Ribitol 5-phosphate => CDP-ribitol. CTP + D-Ribitol 5-phosphate <=> Diphosphate + CDP-ribitol (R02921, EC 2.7.7.40). Catalysed by D-ribitol-5-phosphate cytidylyltransferase: CRPPA (104838094).
6. CDP-ribitol + Phospho-core M3 => (GalNAc)1 (GlcNAc)1 (Man)1 (Rib-ol)1 (P)2 (Ser/Thr)1. Phospho-core M3 + CDP-ribitol <=> G13093 + CMP (R12294, EC 2.7.8.-). Catalysed by fukutin: FKTN (104830371).
7. (GalNAc)1 (GlcNAc)1 (Man)1 (Rib-ol)1 (P)2 (Ser/Thr)1 => (GalNAc)1 (GlcNAc)1 (Man)1 (Rib-ol)2 (P)3 (Ser/Thr)1. G13093 + CDP-ribitol <=> G13094 + CMP (R12295, EC 2.7.8.-). Catalysed by fukutin-related protein: FKRP (104831567).
8. (GalNAc)1 (GlcNAc)1 (Man)1 (Rib-ol)2 (P)3 (Ser/Thr)1 => (GalNAc)1 (GlcNAc)1 (Man)1 (Rib-ol)2 (Xyl)1 (P)3 (Ser/Thr)1. UDP-D-xylose + G13094 <=> UDP + G13095 (R12244, EC 2.4.2.61). Catalysed by alpha-dystroglycan beta1,4-xylosyltransferase: RXYLT1 (104828199).
9. (GalNAc)1 (GlcNAc)1 (Man)1 (Rib-ol)2 (Xyl)1 (P)3 (Ser/Thr)1 => (GalNAc)1 (GlcA)1 (GlcNAc)1 (Man)1 (Rib-ol)2 (Xyl)1 (P)3 (Ser/Thr)1. Reaction R12296.
10. (GalNAc)1 (GlcA)1 (GlcNAc)1 (Man)1 (Rib-ol)2 (Xyl)1 (P)3 (Ser/Thr)1 => (GalNAc)1 (GlcA)1 (GlcNAc)1 (Man)1 (Rib-ol)2 (Xyl)2 (P)3 (Ser/Thr)1. G13096 + UDP-D-xylose <=> G13097 + UDP (R12297, EC 2.4.2.-). Catalysed by glycosyltransferase-like protein LARGE: LARGE2 (104839680), LARGE1 (104842787).
11. (GalNAc)1 (GlcA)1 (GlcNAc)1 (Man)1 (Rib-ol)2 (Xyl)2 (P)3 (Ser/Thr)1 => (GalNAc)1 (GlcA)2 (GlcNAc)1 (Man)1 (Rib-ol)2 (Xyl)2 (P)3 (Ser/Thr)1. G13097 + UDP-D-glucuronate <=> G13098 + UDP (R12298, EC 2.4.1.-). Catalysed by glycosyltransferase-like protein LARGE: LARGE2, LARGE1.

## Further reactions
* (Man)1 (Ser/Thr)1 => (GlcNAc)1 (Man)1 (Ser/Thr)1. UDP-N-acetyl-D-glucosamine + G13027 <=> UDP + G13026 (R07619, EC 2.4.1.-). Catalysed by beta-1,2-N-acetylglucosaminyltransferase: POMGNT1 (104841048).
* (GlcNAc)1 (Man)1 (Ser/Thr)1 => (GlcNAc)2 (Man)1 (Ser/Thr)1. UDP-N-acetyl-D-glucosamine + G13026 <=> UDP + G13028 (R07621, EC 2.4.1.-). Catalysed by mannosyl alpha-1,6-glycoprotein beta-1,6-N-acetyl-glucosaminyltransferase, isozyme B: MGAT5B (104839213).

## Other genes on the map
* 104831694: galactosylgalactosylxylosylprotein 3-beta-glucuronosyltransferase 1 [K00735; EC 2.4.1.135]
* B3GAT1 (104840465): galactosylgalactosylxylosylprotein 3-beta-glucuronosyltransferase 1 [K00735; EC 2.4.1.135]
* ST3GAL3 (104841081): N-acetyllactosaminide alpha-2,3-sialyltransferase (sialyltransferase 6) [K00781; EC 2.4.3.6]
* FUT9 (104835390): 4-galactosyl-N-acetylglucosaminide 3-alpha-L-fucosyltransferase [K03663; EC 2.4.1.152]
* FUT4 (104838501): galactoside alpha-1,3-fucosyltransferase 4 [K07632; EC 2.4.1.-]
* B4GALT1 (104838429): beta-1,4-galactosyltransferase 1 [K07966; EC 2.4.1.22, 2.4.1.90, 2.4.1.38, 2.4.1.-]
* B4GALT2 (104841076): beta-1,4-galactosyltransferase 2 [K07967; EC 2.4.1.22, 2.4.1.90, 2.4.1.38, 2.4.1.-]
* B4GALT3 (104831349): beta-1,4-galactosyltransferase 3 [K07968; EC 2.4.1.90, 2.4.1.38, 2.4.1.-]
* 104831695: beta-1,4-galactosyltransferase 3 [K07968; EC 2.4.1.90, 2.4.1.38, 2.4.1.-]
* CHST10 (104836928): carbohydrate 3-sulfotransferase 10 [K09674; EC 2.8.2.-]
* B3GAT2 (104830716): galactosylgalactosylxylosylprotein 3-beta-glucuronosyltransferase 2 [K10157; EC 2.4.1.135]

This pathway is Mannose type O-glycan biosynthesis - Haliaeetus leucocephalus (bald eagle).
KEGG pathway hle00515
Class: Metabolism > Glycan biosynthesis and metabolism
